Glutathione metabolism in Acidaminococcus intestini RyC-MR95

Class: Sulfur metabolism. Proteins placed by automatic annotation (unreviewed entries).

Member: glutathione gamma-glutamate hydrolase (EC 3.4.19.13); gamma-glutamyltransferase (EC 2.3.2.2). Genes: ggt (Acin_0228, G4Q7D4)
  an S-substituted glutathione + H2O = an S-substituted L-cysteinylglycine + L-glutamate [RHEA:59468]
  glutathione + H2O = L-cysteinylglycine + L-glutamate [RHEA:28807]
  an N-terminal (5-L-glutamyl)-[peptide] + an alpha-amino acid = 5-L-glutamyl amino acid + an N-terminal L-alpha-aminoacyl-[peptide] [RHEA:23904]
